FoF1-type ATP synthase in Sphingosinicella microcystinivorans B-9

Genome GCF_003967095.1 (Alphaproteobacteria); 8 of 12 orthologous groups present.

- AtpA, FoF1-type ATP synthase, alpha subunit (COG0056; EC 7.1.2.2): SmB9_RS07600 (WP_121047447.1, 509 aa)
- AtpD, FoF1-type ATP synthase, beta subunit (COG0055; EC 7.1.2.2): SmB9_RS07590 (WP_121047445.1, 482 aa)
- AtpG, FoF1-type ATP synthase, gamma subunit (COG0224; EC 7.1.2.2): SmB9_RS07595 (WP_121047446.1, 294 aa)
- AtpH, FoF1-type ATP synthase, delta subunit (COG0712; EC 7.1.2.2): SmB9_RS07605 (WP_243445582.1, 180 aa)
- AtpC, FoF1-type ATP synthase, epsilon subunit (COG0355; EC 7.1.2.2): SmB9_RS07585 (WP_121047444.1, 135 aa)
- AtpB, FoF1-type ATP synthase, membrane subunit a (COG0356; EC 7.1.2.2): SmB9_RS11550 (WP_121048098.1, 242 aa)
- AtpF, FoF1-type ATP synthase, membrane subunit b or b' (COG0711; EC 7.1.2.2): SmB9_RS11560 (WP_121048100.1, 160 aa), SmB9_RS11565 (WP_121048101.1, 201 aa)
- AtpZ, FoF1-type ATP synthase AtpZ/Atp1/AtpQ subunit, putative Ca2+/Mg2+ transporter (COG5336; EC 7.1.2.2): SmB9_RS11545 (WP_121048097.1, 99 aa)
Not found in this genome: AtpE (COG0636), AtpI (COG3312), Atp1 (COG5756), AtpR (COG5757)
